AMP biosynthesis via de novo pathway in Micromonospora polyrhachis

Class: Purine metabolism. Proteins placed by automatic annotation (unreviewed entries).

Sub-pathway: AMP from IMP
Step 1 of 2: adenylosuccinate synthase (EC 6.3.4.4). Genes: purA (FHR38_002479, A0A7W7SQ45), purA (FHR38_002492, A0A7W7WPJ2)
  IMP + L-aspartate + GTP = N(6)-(1,2-dicarboxyethyl)-AMP + GDP + phosphate + 2 H(+) [RHEA:15753]
Step 2 of 2: adenylosuccinate lyase (EC 4.3.2.2). Genes: FHR38_002469 (A0A7W7SQJ4)
  (2S)-2-[5-amino-1-(5-phospho-beta-D-ribosyl)imidazole-4-carboxamido]succinate = 5-amino-1-(5-phospho-beta-D-ribosyl)imidazole-4-carboxamide + fumarate [RHEA:23920]
  N(6)-(1,2-dicarboxyethyl)-AMP = fumarate + AMP [RHEA:16853]
